EMBL GEMs Mycobacterium senuense DSM 44999: Oxidative Phosphorylation
Organism: Mycobacterium senuense DSM 44999
21 reactions and 44 genes.
The model file names no subsystems; reactions are grouped by the subsystem or pathway that their identifiers have in BiGG, VMH, KEGG or MetaCyc, so a group may be only a fragment of its pathway.

1. L-Lactate dehydrogenase (ubiquinone) (L_LACD2), EC 1.1.2.3
   L-Lactate + Ubiquinone-8 => Pyruvate + Ubiquinol-8  (cytosol)
   Genes: WP_085084069.1 or WP_085086426.1

2. Pyruvate oxidase (POX)
   H2O + Pyruvate + Ubiquinone-8 => Acetate + CO2 + Ubiquinol-8  (cytosol)
   Genes: WP_085086130.1

3. NADH2r
   H+ + Nicotinamide adenine dinucleotide - reduced + Ubiquinone => Nicotinamide adenine dinucleotide + Ubiquinol  (cytosol)
   Genes: WP_013829789.1 and WP_013829798.1 and WP_085086025.1 and WP_085086027.1 and WP_085086029.1 and WP_085086031.1 and WP_085086033.1 and WP_085086035.1 and WP_085086041.1 and WP_085086044.1 and WP_085086046.1 and WP_085086048.1 and WP_085086450.1 and WP_085087056.1

4. NADH dehydrogenase (ubiquinone-8 ) (NADH5)
   H+ + Nicotinamide adenine dinucleotide - reduced + Ubiquinone-8 => Nicotinamide adenine dinucleotide + Ubiquinol-8  (cytosol)
   Genes: WP_085083971.1 or (WP_013829789.1 and WP_013829798.1 and WP_085086025.1 and WP_085086027.1 and WP_085086029.1 and WP_085086031.1 and WP_085086033.1 and WP_085086035.1 and WP_085086041.1 and WP_085086044.1 and WP_085086046.1 and WP_085086048.1 and WP_085086450.1 and WP_085087056.1)

5. NADH dehydrogenase (demethylmenaquinone-8 & 0 protons) (NADH9)
   2-Demethylmenaquinone 8 + H+ + Nicotinamide adenine dinucleotide - reduced => 2-Demethylmenaquinol 8 + Nicotinamide adenine dinucleotide  (cytosol)
   Genes: WP_085083971.1 or (WP_013829789.1 and WP_013829798.1 and WP_085086025.1 and WP_085086027.1 and WP_085086029.1 and WP_085086031.1 and WP_085086033.1 and WP_085086035.1 and WP_085086041.1 and WP_085086044.1 and WP_085086046.1 and WP_085086048.1 and WP_085086450.1 and WP_085087056.1)

6. NADPH Quinone Reductase (Ubiquinone-8) (NADPHQR2)
   H+ + Nicotinamide adenine dinucleotide phosphate - reduced + Ubiquinone-8 => Nicotinamide adenine dinucleotide phosphate + Ubiquinol-8  (cytosol)
   Genes: WP_085087185.1

7. NAD transhydrogenase (NADTRHD), EC 1.6.1.3
   Nicotinamide adenine dinucleotide + Nicotinamide adenine dinucleotide phosphate - reduced => Nicotinamide adenine dinucleotide - reduced + Nicotinamide adenine dinucleotide phosphate  (cytosol)
   Genes: WP_085084330.1 and WP_085084332.1

8. Nitrate reductase (Ubiquinol-8) (NO3R1)
   2 H+ [cytosol] + Nitrate [cytosol] + Ubiquinol-8 [cytosol] => H2O [cytosol] + Nitrite [cytosol] + Ubiquinone-8 [cytosol] + 2 H+ [extracellular space]
   Genes: WP_085088835.1 and WP_085088836.1 and WP_085088838.1 and WP_085088840.1

9. Nitrite Reductase (NADH) (NTRIR2x), EC 1.7.1.4
   5 H+ + 3 Nicotinamide adenine dinucleotide - reduced + Nitrite => 2 H2O + 3 Nicotinamide adenine dinucleotide + Ammonium  (cytosol)
   Genes: WP_085081982.1 and WP_085081983.1 and WP_085083600.1

10. QRr
   H+ + Nicotinamide adenine dinucleotide phosphate - reduced + Ubiquinone => Nicotinamide adenine dinucleotide phosphate + Ubiquinol  (cytosol)
   Genes: WP_085085404.1

11. NAD(P) transhydrogenase (THD2), EC 1.6.1.1
   Nicotinamide adenine dinucleotide - reduced [cytosol] + Nicotinamide adenine dinucleotide phosphate [cytosol] + 2 H+ [extracellular space] => 2 H+ [cytosol] + Nicotinamide adenine dinucleotide [cytosol] + Nicotinamide adenine dinucleotide phosphate - reduced [cytosol]
   Genes: WP_085084330.1 and WP_085084332.1

12. NAD(P) transhydrogenase (periplasm) (THD2pp), EC 1.6.1.1
   Nicotinamide adenine dinucleotide - reduced [cytosol] + Nicotinamide adenine dinucleotide phosphate [cytosol] + 2 H+ [periplasm] => 2 H+ [cytosol] + Nicotinamide adenine dinucleotide [cytosol] + Nicotinamide adenine dinucleotide phosphate - reduced [cytosol]
   Genes: WP_085084330.1 and WP_085084332.1

13. Thioredoxin reductase (NADPH) (TRDR), EC 1.8.1.9
   H+ + Nicotinamide adenine dinucleotide phosphate - reduced + Oxidized thioredoxin => Nicotinamide adenine dinucleotide phosphate + Reduced thioredoxin  (cytosol)
   Genes: WP_085081789.1 or WP_085082749.1 or WP_085084363.1 or WP_085087003.1 or WP_085088076.1

14. Crotonobetainyl-CoA: carnitine CoA transferase (CRNCBCT), EC 2.8.3.21
   L-Carnitine + Crotonobetainyl-CoA <=> L-Carnitinyl-CoA + Crotonobetaine  (cytosol)
   Genes: WP_085088303.1

15. Carnityl-CoA dehydratse (CRNCDH), EC 4.2.1.149
   L-Carnitinyl-CoA <=> Crotonobetainyl-CoA + H2O  (cytosol)
   Genes: WP_085088798.1

16. CYO1a
   2 H+ [cytosol] + 2 Ferricytochrome c [cytosol] + Ubiquinol [cytosol] => 2 H+ [extracellular space] + 2 Ferrocytochrome c C42H53FeN8O6S2 [cytosol] + Ubiquinone [cytosol]
   Genes: WP_085082679.1 and WP_085082681.1 and WP_085082865.1

17. CYO1b
   0.5 O2 + 2 Ferrocytochrome c C42H53FeN8O6S2 => H2O + 2 Ferricytochrome c  (cytosol)
   Genes: WP_085082677.1 and WP_085082689.1 and WP_085086972.1 and WP_085087062.1

18. L-Lactate dehydrogenase (menaquinone) (L_LACD3), EC 1.1.2.3
   L-Lactate + Menaquinone 8 => Menaquinol 8 + Pyruvate  (cytosol)
   Genes: WP_085084069.1 or WP_085086426.1

19. Nitrate reductase (Menaquinol-8) (NO3R2)
   2 H+ [cytosol] + Menaquinol 8 [cytosol] + Nitrate [cytosol] => H2O [cytosol] + Menaquinone 8 [cytosol] + Nitrite [cytosol] + 2 H+ [extracellular space]
   Genes: WP_085088835.1 and WP_085088836.1 and WP_085088838.1 and WP_085088840.1

20. NADH dehydrogenase (menaquinone-8 & 0 protons) (NADH10)
   H+ + Menaquinone 8 + Nicotinamide adenine dinucleotide - reduced => Menaquinol 8 + Nicotinamide adenine dinucleotide  (cytosol)
   Genes: WP_085082001.1 or WP_085083971.1 or (WP_013829789.1 and WP_013829798.1 and WP_085086025.1 and WP_085086027.1 and WP_085086029.1 and WP_085086031.1 and WP_085086033.1 and WP_085086035.1 and WP_085086041.1 and WP_085086044.1 and WP_085086046.1 and WP_085086048.1 and WP_085086450.1 and WP_085087056.1)

21. NADPH Quinone Reductase (Menaquinone-8) (NADPHQR3)
   H+ + Menaquinone 8 + Nicotinamide adenine dinucleotide phosphate - reduced => Menaquinol 8 + Nicotinamide adenine dinucleotide phosphate  (cytosol)
   Genes: WP_085082001.1